One subsystem of EMBL GEMs Aerococcus urinaehominis CCUG42038B, a genome-scale metabolic model of Aerococcus urinaehominis CCUG42038B: 3 reactions and 2 genes.
The model file names no subsystems; reactions are grouped by the subsystem or pathway that their identifiers have in BiGG, VMH, KEGG or MetaCyc, so a group may be only a fragment of its pathway.

- L-Alanine + H2O + NAD+ -> H+ + NADH + Ammonium + Pyruvate in the cytosol. L-alanine dehydrogenase (EC 1.4.1.1), encoded by WP_067978912.1.
- Glyceraldehyde 3-phosphate + L-Glutamine + Alpha-D-Ribose 5-phosphate -> L-Glutamate + H+ + 3 H2O + Phosphate + Pyridoxal 5'-phosphate in the cytosol. Pyridoxal-5-phosphate synthase, no gene assigned.
- N2-Acetyl-L-ornithine + L-Glutamate <-> N-Acetyl-L-glutamate + Ornithine in the cytosol. Ornithine transacetylase (EC 2.3.1.35), encoded by WP_067978188.1.

Subsystem: Amino Acid Metabolism